# Phosphonate and phosphinate metabolism - Uncinocarpus reesii
KEGG pathway ure00440
Organism: Uncinocarpus reesii (Eukaryotes > Fungi > Ascomycetes > Eurotiomycetes)
Genes are placed on KEGG's reference pathway by orthology. The organism may not use every step.
Class: Metabolism > Metabolism of other amino acids

[Reactions]
- 2-Aminoethylphosphonate => CMP-2-aminoethylphosphonate. CTP + 2-Aminoethylphosphonate <=> Diphosphate + CMP-2-aminoethylphosphonate (R04247, EC 2.7.7.14). Catalysed by ethanolamine-phosphate cytidylyltransferase: UREG_05660.
- CMP-2-aminoethylphosphonate => Diacylglyceryl-2-aminoethylphosphonate. CMP-2-aminoethylphosphonate + 1,2-Diacyl-sn-glycerol <=> CMP + Diacylglyceryl-2-aminoethylphosphonate (R04920, EC 2.7.8.1). Catalysed by ethanolaminephosphotransferase: UREG_00513, UREG_01547.
- N-Trimethyl-2-aminoethylphosphonate => CMP-N-trimethyl-2-aminoethylphosphonate. CTP + N-Trimethyl-2-aminoethylphosphonate <=> Diphosphate + CMP-N-trimethyl-2-aminoethylphosphonate (R02590, EC 2.7.7.15). Catalysed by choline-phosphate cytidylyltransferase: UREG_05763.
